Regulon: evm_27.TU.AmTr_v1.0_scaffold00066.6 targets (part 13 of 15)
Species: Amborella trichopoda
Database: PlantRegMap
Method: promoter scan with the factor's binding motif, no further support

Genes with the motif in their promoter, continued:
evm_27.TU.AmTr_v1.0_scaffold00003.325, evm_27.TU.AmTr_v1.0_scaffold00023.18, evm_27.TU.AmTr_v1.0_scaffold00055.97, evm_27.TU.AmTr_v1.0_scaffold00061.203, evm_27.TU.AmTr_v1.0_scaffold00013.143, evm_27.TU.AmTr_v1.0_scaffold00060.42, evm_27.TU.AmTr_v1.0_scaffold00003.464, evm_27.TU.AmTr_v1.0_scaffold00028.17, evm_27.TU.AmTr_v1.0_scaffold00131.64, evm_27.TU.AmTr_v1.0_scaffold00024.245, evm_27.TU.AmTr_v1.0_scaffold00110.115, evm_27.TU.AmTr_v1.0_scaffold00074.38, evm_27.TU.AmTr_v1.0_scaffold00062.32, evm_27.TU.AmTr_v1.0_scaffold00010.174, evm_27.TU.AmTr_v1.0_scaffold00155.53, evm_27.TU.AmTr_v1.0_scaffold00021.2, evm_27.TU.AmTr_v1.0_scaffold00009.60, evm_27.TU.AmTr_v1.0_scaffold00001.329, evm_27.TU.AmTr_v1.0_scaffold00104.1, evm_27.TU.AmTr_v1.0_scaffold00997.1, evm_27.TU.AmTr_v1.0_scaffold00019.59, evm_27.TU.AmTr_v1.0_scaffold00040.181, evm_27.TU.AmTr_v1.0_scaffold01171.1, evm_27.TU.AmTr_v1.0_scaffold00007.227, evm_27.TU.AmTr_v1.0_scaffold00033.20,
evm_27.TU.AmTr_v1.0_scaffold00059.128, evm_27.TU.AmTr_v1.0_scaffold00032.233, evm_27.TU.AmTr_v1.0_scaffold00055.17, evm_27.TU.AmTr_v1.0_scaffold00058.125, evm_27.TU.AmTr_v1.0_scaffold00013.64, evm_27.TU.AmTr_v1.0_scaffold00129.31, evm_27.TU.AmTr_v1.0_scaffold00111.75, evm_27.TU.AmTr_v1.0_scaffold00071.222, evm_27.TU.AmTr_v1.0_scaffold00036.104, evm_27.TU.AmTr_v1.0_scaffold00111.95, evm_27.TU.AmTr_v1.0_scaffold00070.128, evm_27.TU.AmTr_v1.0_scaffold00027.56, evm_27.TU.AmTr_v1.0_scaffold00015.66, evm_27.TU.AmTr_v1.0_scaffold00100.48, evm_27.TU.AmTr_v1.0_scaffold00058.190, evm_27.TU.AmTr_v1.0_scaffold00016.265, evm_27.TU.AmTr_v1.0_scaffold00022.274, evm_27.TU.AmTr_v1.0_scaffold00008.115, evm_27.TU.AmTr_v1.0_scaffold00024.102, evm_27.TU.AmTr_v1.0_scaffold00016.130, evm_27.TU.AmTr_v1.0_scaffold00002.294, evm_27.TU.AmTr_v1.0_scaffold00001.353, evm_27.TU.AmTr_v1.0_scaffold00101.112, evm_27.TU.AmTr_v1.0_scaffold00002.657, evm_27.TU.AmTr_v1.0_scaffold00073.9,
evm_27.TU.AmTr_v1.0_scaffold00013.6, evm_27.TU.AmTr_v1.0_scaffold00064.32, evm_27.TU.AmTr_v1.0_scaffold00047.150, evm_27.TU.AmTr_v1.0_scaffold00040.108, evm_27.TU.AmTr_v1.0_scaffold00022.340, evm_27.TU.AmTr_v1.0_scaffold00002.646, evm_27.TU.AmTr_v1.0_scaffold00636.1, evm_27.TU.AmTr_v1.0_scaffold00065.92, evm_27.TU.AmTr_v1.0_scaffold00037.40, evm_27.TU.AmTr_v1.0_scaffold00002.597, evm_27.TU.AmTr_v1.0_scaffold00058.56, evm_27.TU.AmTr_v1.0_scaffold00033.223, evm_27.TU.AmTr_v1.0_scaffold00027.73, evm_27.TU.AmTr_v1.0_scaffold00057.240, evm_27.TU.AmTr_v1.0_scaffold00060.156, evm_27.TU.AmTr_v1.0_scaffold00096.106, evm_27.TU.AmTr_v1.0_scaffold00008.53, evm_27.TU.AmTr_v1.0_scaffold00033.178, evm_27.TU.AmTr_v1.0_scaffold00065.140, evm_27.TU.AmTr_v1.0_scaffold00004.56, evm_27.TU.AmTr_v1.0_scaffold00072.44, evm_27.TU.AmTr_v1.0_scaffold00071.127, evm_27.TU.AmTr_v1.0_scaffold00451.1, evm_27.TU.AmTr_v1.0_scaffold00105.13, evm_27.TU.AmTr_v1.0_scaffold00113.4,
evm_27.TU.AmTr_v1.0_scaffold00002.505, evm_27.TU.AmTr_v1.0_scaffold00048.78, evm_27.TU.AmTr_v1.0_scaffold00025.138, evm_27.TU.AmTr_v1.0_scaffold00062.223, evm_27.TU.AmTr_v1.0_scaffold00104.67, evm_27.TU.AmTr_v1.0_scaffold00108.5, evm_27.TU.AmTr_v1.0_scaffold00063.27, evm_27.TU.AmTr_v1.0_scaffold00109.91, evm_27.TU.AmTr_v1.0_scaffold00055.144, evm_27.TU.AmTr_v1.0_scaffold00030.187, evm_27.TU.AmTr_v1.0_scaffold00004.19, evm_27.TU.AmTr_v1.0_scaffold00067.28, evm_27.TU.AmTr_v1.0_scaffold00053.85, evm_27.TU.AmTr_v1.0_scaffold00147.26, evm_27.TU.AmTr_v1.0_scaffold00328.3, evm_27.TU.AmTr_v1.0_scaffold00016.226, evm_27.TU.AmTr_v1.0_scaffold00006.279, evm_27.TU.AmTr_v1.0_scaffold00004.45, evm_27.TU.AmTr_v1.0_scaffold00015.5, evm_27.TU.AmTr_v1.0_scaffold00019.338, evm_27.TU.AmTr_v1.0_scaffold00109.160, evm_27.TU.AmTr_v1.0_scaffold00029.21, evm_27.TU.AmTr_v1.0_scaffold00011.60, evm_27.TU.AmTr_v1.0_scaffold00154.13, evm_27.TU.AmTr_v1.0_scaffold00041.209,
evm_27.TU.AmTr_v1.0_scaffold00004.75, evm_27.TU.AmTr_v1.0_scaffold00042.18, evm_27.TU.AmTr_v1.0_scaffold00009.294, evm_27.TU.AmTr_v1.0_scaffold00003.298, evm_27.TU.AmTr_v1.0_scaffold00020.20, evm_27.TU.AmTr_v1.0_scaffold00059.15, evm_27.TU.AmTr_v1.0_scaffold00111.133, evm_27.TU.AmTr_v1.0_scaffold00014.123, evm_27.TU.AmTr_v1.0_scaffold00133.7, evm_27.TU.AmTr_v1.0_scaffold00111.69, evm_27.TU.AmTr_v1.0_scaffold00129.14, evm_27.TU.AmTr_v1.0_scaffold00029.222, evm_27.TU.AmTr_v1.0_scaffold00039.23, evm_27.TU.AmTr_v1.0_scaffold00100.17, evm_27.TU.AmTr_v1.0_scaffold00051.78, evm_27.TU.AmTr_v1.0_scaffold00017.27, evm_27.TU.AmTr_v1.0_scaffold00022.252, evm_27.TU.AmTr_v1.0_scaffold00012.173, evm_27.TU.AmTr_v1.0_scaffold00088.123, evm_27.TU.AmTr_v1.0_scaffold00010.324, evm_27.TU.AmTr_v1.0_scaffold00013.215, evm_27.TU.AmTr_v1.0_scaffold00040.50, evm_27.TU.AmTr_v1.0_scaffold00032.62, evm_27.TU.AmTr_v1.0_scaffold00141.30, evm_27.TU.AmTr_v1.0_scaffold00031.74,
evm_27.TU.AmTr_v1.0_scaffold00089.28, evm_27.TU.AmTr_v1.0_scaffold00079.105, evm_27.TU.AmTr_v1.0_scaffold00079.103, evm_27.TU.AmTr_v1.0_scaffold00146.4, evm_27.TU.AmTr_v1.0_scaffold00058.98, evm_27.TU.AmTr_v1.0_scaffold00059.252, evm_27.TU.AmTr_v1.0_scaffold00042.50, evm_27.TU.AmTr_v1.0_scaffold00038.73, evm_27.TU.AmTr_v1.0_scaffold00042.35, evm_27.TU.AmTr_v1.0_scaffold00001.30, evm_27.TU.AmTr_v1.0_scaffold00003.185, evm_27.TU.AmTr_v1.0_scaffold00005.134, evm_27.TU.AmTr_v1.0_scaffold00007.95, evm_27.TU.AmTr_v1.0_scaffold00012.133, evm_27.TU.AmTr_v1.0_scaffold00065.94, evm_27.TU.AmTr_v1.0_scaffold00045.325, evm_27.TU.AmTr_v1.0_scaffold00019.362, evm_27.TU.AmTr_v1.0_scaffold00060.122, evm_27.TU.AmTr_v1.0_scaffold00026.75, evm_27.TU.AmTr_v1.0_scaffold00036.94, evm_27.TU.AmTr_v1.0_scaffold00024.115, evm_27.TU.AmTr_v1.0_scaffold00040.47, evm_27.TU.AmTr_v1.0_scaffold00018.118, evm_27.TU.AmTr_v1.0_scaffold00025.134, evm_27.TU.AmTr_v1.0_scaffold00023.121,
evm_27.TU.AmTr_v1.0_scaffold00171.55, evm_27.TU.AmTr_v1.0_scaffold00004.247, evm_27.TU.AmTr_v1.0_scaffold00009.3, evm_27.TU.AmTr_v1.0_scaffold00078.153, evm_27.TU.AmTr_v1.0_scaffold00012.45, evm_27.TU.AmTr_v1.0_scaffold00002.397, evm_27.TU.AmTr_v1.0_scaffold00103.115, evm_27.TU.AmTr_v1.0_scaffold00065.174, evm_27.TU.AmTr_v1.0_scaffold00069.154, evm_27.TU.AmTr_v1.0_scaffold00148.59, evm_27.TU.AmTr_v1.0_scaffold00052.94, evm_27.TU.AmTr_v1.0_scaffold00110.97, evm_27.TU.AmTr_v1.0_scaffold00024.268, evm_27.TU.AmTr_v1.0_scaffold00022.89, evm_27.TU.AmTr_v1.0_scaffold00016.340, evm_27.TU.AmTr_v1.0_scaffold00019.367, evm_27.TU.AmTr_v1.0_scaffold00051.90, evm_27.TU.AmTr_v1.0_scaffold00022.382, evm_27.TU.AmTr_v1.0_scaffold00066.203, evm_27.TU.AmTr_v1.0_scaffold00136.56, evm_27.TU.AmTr_v1.0_scaffold00029.405, evm_27.TU.AmTr_v1.0_scaffold00181.14, evm_27.TU.AmTr_v1.0_scaffold00023.161, evm_27.TU.AmTr_v1.0_scaffold00170.4, evm_27.TU.AmTr_v1.0_scaffold00070.84,
evm_27.TU.AmTr_v1.0_scaffold00155.17, evm_27.TU.AmTr_v1.0_scaffold00043.7, evm_27.TU.AmTr_v1.0_scaffold00108.7, evm_27.TU.AmTr_v1.0_scaffold00050.36, evm_27.TU.AmTr_v1.0_scaffold00026.117, evm_27.TU.AmTr_v1.0_scaffold00003.320, evm_27.TU.AmTr_v1.0_scaffold00077.72, evm_27.TU.AmTr_v1.0_scaffold00032.274, evm_27.TU.AmTr_v1.0_scaffold00034.86, evm_27.TU.AmTr_v1.0_scaffold00103.103, evm_27.TU.AmTr_v1.0_scaffold00044.21, evm_27.TU.AmTr_v1.0_scaffold00046.10, evm_27.TU.AmTr_v1.0_scaffold00037.159, evm_27.TU.AmTr_v1.0_scaffold00045.126, evm_27.TU.AmTr_v1.0_scaffold00182.11, evm_27.TU.AmTr_v1.0_scaffold00897.1, evm_27.TU.AmTr_v1.0_scaffold00095.22, evm_27.TU.AmTr_v1.0_scaffold00030.111, evm_27.TU.AmTr_v1.0_scaffold00078.27, evm_27.TU.AmTr_v1.0_scaffold00003.210, evm_27.TU.AmTr_v1.0_scaffold00095.120, evm_27.TU.AmTr_v1.0_scaffold00005.26, evm_27.TU.AmTr_v1.0_scaffold00002.69, evm_27.TU.AmTr_v1.0_scaffold00176.29, evm_27.TU.AmTr_v1.0_scaffold00009.121,
evm_27.TU.AmTr_v1.0_scaffold00189.3, evm_27.TU.AmTr_v1.0_scaffold00003.40, evm_27.TU.AmTr_v1.0_scaffold00009.220, evm_27.TU.AmTr_v1.0_scaffold00048.91, evm_27.TU.AmTr_v1.0_scaffold00059.7, evm_27.TU.AmTr_v1.0_scaffold00036.155, evm_27.TU.AmTr_v1.0_scaffold00033.48, evm_27.TU.AmTr_v1.0_scaffold00013.23, evm_27.TU.AmTr_v1.0_scaffold00031.16, evm_27.TU.AmTr_v1.0_scaffold00104.59, evm_27.TU.AmTr_v1.0_scaffold00038.159, evm_27.TU.AmTr_v1.0_scaffold00038.158, evm_27.TU.AmTr_v1.0_scaffold00002.271, evm_27.TU.AmTr_v1.0_scaffold00034.130, evm_27.TU.AmTr_v1.0_scaffold00024.56, evm_27.TU.AmTr_v1.0_scaffold00023.233, evm_27.TU.AmTr_v1.0_scaffold00057.21, evm_27.TU.AmTr_v1.0_scaffold00057.67, evm_27.TU.AmTr_v1.0_scaffold00050.93, evm_27.TU.AmTr_v1.0_scaffold00013.79, evm_27.TU.AmTr_v1.0_scaffold00096.80, evm_27.TU.AmTr_v1.0_scaffold00206.5, evm_27.TU.AmTr_v1.0_scaffold00021.113, evm_27.TU.AmTr_v1.0_scaffold00041.286, evm_27.TU.AmTr_v1.0_scaffold00104.53,
evm_27.TU.AmTr_v1.0_scaffold00040.102, evm_27.TU.AmTr_v1.0_scaffold00109.12, evm_27.TU.AmTr_v1.0_scaffold00085.102, evm_27.TU.AmTr_v1.0_scaffold00099.17, evm_27.TU.AmTr_v1.0_scaffold00002.162, evm_27.TU.AmTr_v1.0_scaffold00013.112, evm_27.TU.AmTr_v1.0_scaffold00003.403, evm_27.TU.AmTr_v1.0_scaffold00193.11, evm_27.TU.AmTr_v1.0_scaffold00024.39, evm_27.TU.AmTr_v1.0_scaffold00141.14, evm_27.TU.AmTr_v1.0_scaffold00404.1, evm_27.TU.AmTr_v1.0_scaffold00175.20, evm_27.TU.AmTr_v1.0_scaffold00078.172, evm_27.TU.AmTr_v1.0_scaffold00007.6, evm_27.TU.AmTr_v1.0_scaffold00096.110, evm_27.TU.AmTr_v1.0_scaffold00003.223, evm_27.TU.AmTr_v1.0_scaffold00010.500, evm_27.TU.AmTr_v1.0_scaffold00056.110, evm_27.TU.AmTr_v1.0_scaffold00013.22, evm_27.TU.AmTr_v1.0_scaffold00166.36, evm_27.TU.AmTr_v1.0_scaffold00019.96, evm_27.TU.AmTr_v1.0_scaffold00092.130, evm_27.TU.AmTr_v1.0_scaffold00175.31, evm_27.TU.AmTr_v1.0_scaffold00074.51, evm_27.TU.AmTr_v1.0_scaffold00101.88,
evm_27.TU.AmTr_v1.0_scaffold00041.174, evm_27.TU.AmTr_v1.0_scaffold00059.172, evm_27.TU.AmTr_v1.0_scaffold00006.187, evm_27.TU.AmTr_v1.0_scaffold00019.122, evm_27.TU.AmTr_v1.0_scaffold00005.13, evm_27.TU.AmTr_v1.0_scaffold00106.49, evm_27.TU.AmTr_v1.0_scaffold00057.153, evm_27.TU.AmTr_v1.0_scaffold00045.138, evm_27.TU.AmTr_v1.0_scaffold00111.72, evm_27.TU.AmTr_v1.0_scaffold00092.129, evm_27.TU.AmTr_v1.0_scaffold00185.15, evm_27.TU.AmTr_v1.0_scaffold00026.115, evm_27.TU.AmTr_v1.0_scaffold00001.164, evm_27.TU.AmTr_v1.0_scaffold00060.38, evm_27.TU.AmTr_v1.0_scaffold00019.327, evm_27.TU.AmTr_v1.0_scaffold00078.52, evm_27.TU.AmTr_v1.0_scaffold00103.55, evm_27.TU.AmTr_v1.0_scaffold00038.111, evm_27.TU.AmTr_v1.0_scaffold00071.201, evm_27.TU.AmTr_v1.0_scaffold00067.193, evm_27.TU.AmTr_v1.0_scaffold00078.194, evm_27.TU.AmTr_v1.0_scaffold00173.7, evm_27.TU.AmTr_v1.0_scaffold00021.151, evm_27.TU.AmTr_v1.0_scaffold00003.342, evm_27.TU.AmTr_v1.0_scaffold00079.48,
evm_27.TU.AmTr_v1.0_scaffold00008.92, evm_27.TU.AmTr_v1.0_scaffold00116.10, evm_27.TU.AmTr_v1.0_scaffold00057.213, evm_27.TU.AmTr_v1.0_scaffold00217.4, evm_27.TU.AmTr_v1.0_scaffold00010.157, evm_27.TU.AmTr_v1.0_scaffold00057.273, evm_27.TU.AmTr_v1.0_scaffold00144.31, evm_27.TU.AmTr_v1.0_scaffold00005.170, evm_27.TU.AmTr_v1.0_scaffold00001.20, evm_27.TU.AmTr_v1.0_scaffold00110.3, evm_27.TU.AmTr_v1.0_scaffold00164.34, evm_27.TU.AmTr_v1.0_scaffold00088.156, evm_27.TU.AmTr_v1.0_scaffold00056.30, evm_27.TU.AmTr_v1.0_scaffold00046.160, evm_27.TU.AmTr_v1.0_scaffold00084.27, evm_27.TU.AmTr_v1.0_scaffold00065.197, evm_27.TU.AmTr_v1.0_scaffold00069.72, evm_27.TU.AmTr_v1.0_scaffold00044.71, evm_27.TU.AmTr_v1.0_scaffold00157.39, evm_27.TU.AmTr_v1.0_scaffold05538.1, evm_27.TU.AmTr_v1.0_scaffold00051.11, evm_27.TU.AmTr_v1.0_scaffold00135.34, evm_27.TU.AmTr_v1.0_scaffold00106.120, evm_27.TU.AmTr_v1.0_scaffold00287.3, evm_27.TU.AmTr_v1.0_scaffold00185.23,
evm_27.TU.AmTr_v1.0_scaffold00023.242, evm_27.TU.AmTr_v1.0_scaffold00216.5, evm_27.TU.AmTr_v1.0_scaffold00029.43, evm_27.TU.AmTr_v1.0_scaffold00100.25, evm_27.TU.AmTr_v1.0_scaffold00138.27, evm_27.TU.AmTr_v1.0_scaffold00072.83, evm_27.TU.AmTr_v1.0_scaffold00048.84, evm_27.TU.AmTr_v1.0_scaffold00146.18, evm_27.TU.AmTr_v1.0_scaffold00036.89, evm_27.TU.AmTr_v1.0_scaffold00002.4, evm_27.TU.AmTr_v1.0_scaffold00069.47, evm_27.TU.AmTr_v1.0_scaffold00028.110, evm_27.TU.AmTr_v1.0_scaffold00111.62, evm_27.TU.AmTr_v1.0_scaffold00008.183, evm_27.TU.AmTr_v1.0_scaffold00125.21, evm_27.TU.AmTr_v1.0_scaffold00119.105, evm_27.TU.AmTr_v1.0_scaffold00114.10, evm_27.TU.AmTr_v1.0_scaffold00019.267, evm_27.TU.AmTr_v1.0_scaffold00030.197, evm_27.TU.AmTr_v1.0_scaffold01573.1, evm_27.TU.AmTr_v1.0_scaffold00157.31, evm_27.TU.AmTr_v1.0_scaffold00164.2, evm_27.TU.AmTr_v1.0_scaffold00131.85, evm_27.TU.AmTr_v1.0_scaffold00007.20, evm_27.TU.AmTr_v1.0_scaffold00103.19,
evm_27.TU.AmTr_v1.0_scaffold00117.19, evm_27.TU.AmTr_v1.0_scaffold00048.35, evm_27.TU.AmTr_v1.0_scaffold00113.21, evm_27.TU.AmTr_v1.0_scaffold00029.171, evm_27.TU.AmTr_v1.0_scaffold00007.363, evm_27.TU.AmTr_v1.0_scaffold00012.374, evm_27.TU.AmTr_v1.0_scaffold00006.103, evm_27.TU.AmTr_v1.0_scaffold00022.246, evm_27.TU.AmTr_v1.0_scaffold00017.281, evm_27.TU.AmTr_v1.0_scaffold00058.137, evm_27.TU.AmTr_v1.0_scaffold00007.343, evm_27.TU.AmTr_v1.0_scaffold00218.3, evm_27.TU.AmTr_v1.0_scaffold00049.208, evm_27.TU.AmTr_v1.0_scaffold00079.52, evm_27.TU.AmTr_v1.0_scaffold00120.55, evm_27.TU.AmTr_v1.0_scaffold00004.96, evm_27.TU.AmTr_v1.0_scaffold00005.23, evm_27.TU.AmTr_v1.0_scaffold00066.262, evm_27.TU.AmTr_v1.0_scaffold00032.192, evm_27.TU.AmTr_v1.0_scaffold00021.242, evm_27.TU.AmTr_v1.0_scaffold00049.48, evm_27.TU.AmTr_v1.0_scaffold00001.358, evm_27.TU.AmTr_v1.0_scaffold00090.22, evm_27.TU.AmTr_v1.0_scaffold00062.31, evm_27.TU.AmTr_v1.0_scaffold00002.26,
evm_27.TU.AmTr_v1.0_scaffold00033.157, evm_27.TU.AmTr_v1.0_scaffold00256.2, evm_27.TU.AmTr_v1.0_scaffold00006.229, evm_27.TU.AmTr_v1.0_scaffold00068.33, evm_27.TU.AmTr_v1.0_scaffold00016.100, evm_27.TU.AmTr_v1.0_scaffold00099.70, evm_27.TU.AmTr_v1.0_scaffold00054.8, evm_27.TU.AmTr_v1.0_scaffold00180.14, evm_27.TU.AmTr_v1.0_scaffold00089.16, evm_27.TU.AmTr_v1.0_scaffold00061.50, evm_27.TU.AmTr_v1.0_scaffold00010.63, evm_27.TU.AmTr_v1.0_scaffold00029.244, evm_27.TU.AmTr_v1.0_scaffold00004.66, evm_27.TU.AmTr_v1.0_scaffold00007.263, evm_27.TU.AmTr_v1.0_scaffold00066.24, evm_27.TU.AmTr_v1.0_scaffold00010.256, evm_27.TU.AmTr_v1.0_scaffold00148.32, evm_27.TU.AmTr_v1.0_scaffold00010.189, evm_27.TU.AmTr_v1.0_scaffold00168.27, evm_27.TU.AmTr_v1.0_scaffold00005.40, evm_27.TU.AmTr_v1.0_scaffold00040.207, evm_27.TU.AmTr_v1.0_scaffold00010.50, evm_27.TU.AmTr_v1.0_scaffold00002.177, evm_27.TU.AmTr_v1.0_scaffold00048.102, evm_27.TU.AmTr_v1.0_scaffold00016.303,
evm_27.TU.AmTr_v1.0_scaffold00184.8, evm_27.TU.AmTr_v1.0_scaffold00009.219, evm_27.TU.AmTr_v1.0_scaffold00008.99, evm_27.TU.AmTr_v1.0_scaffold05077.1, evm_27.TU.AmTr_v1.0_scaffold00068.50, evm_27.TU.AmTr_v1.0_scaffold00098.10, evm_27.TU.AmTr_v1.0_scaffold00001.479, evm_27.TU.AmTr_v1.0_scaffold00059.36, evm_27.TU.AmTr_v1.0_scaffold00004.207, evm_27.TU.AmTr_v1.0_scaffold00095.44, evm_27.TU.AmTr_v1.0_scaffold00106.58, evm_27.TU.AmTr_v1.0_scaffold00019.171, evm_27.TU.AmTr_v1.0_scaffold00029.368, evm_27.TU.AmTr_v1.0_scaffold01216.1, evm_27.TU.AmTr_v1.0_scaffold00029.130, evm_27.TU.AmTr_v1.0_scaffold00092.24, evm_27.TU.AmTr_v1.0_scaffold00023.215, evm_27.TU.AmTr_v1.0_scaffold00017.280, evm_27.TU.AmTr_v1.0_scaffold00145.30, evm_27.TU.AmTr_v1.0_scaffold00022.228, evm_27.TU.AmTr_v1.0_scaffold00002.557, evm_27.TU.AmTr_v1.0_scaffold00109.120, evm_27.TU.AmTr_v1.0_scaffold00107.40, evm_27.TU.AmTr_v1.0_scaffold00061.94, evm_27.TU.AmTr_v1.0_scaffold00002.113,
evm_27.TU.AmTr_v1.0_scaffold00111.17, evm_27.TU.AmTr_v1.0_scaffold00149.72, evm_27.TU.AmTr_v1.0_scaffold00162.7, evm_27.TU.AmTr_v1.0_scaffold00017.107, evm_27.TU.AmTr_v1.0_scaffold00066.87, evm_27.TU.AmTr_v1.0_scaffold00017.269, evm_27.TU.AmTr_v1.0_scaffold00010.527, evm_27.TU.AmTr_v1.0_scaffold00001.135, evm_27.TU.AmTr_v1.0_scaffold00086.86, evm_27.TU.AmTr_v1.0_scaffold00030.56, evm_27.TU.AmTr_v1.0_scaffold00001.586, evm_27.TU.AmTr_v1.0_scaffold00009.375, evm_27.TU.AmTr_v1.0_scaffold00041.37, evm_27.TU.AmTr_v1.0_scaffold00109.146, evm_27.TU.AmTr_v1.0_scaffold00045.7, evm_27.TU.AmTr_v1.0_scaffold04997.1, evm_27.TU.AmTr_v1.0_scaffold00029.351, evm_27.TU.AmTr_v1.0_scaffold00024.296, evm_27.TU.AmTr_v1.0_scaffold00013.95, evm_27.TU.AmTr_v1.0_scaffold00018.157, evm_27.TU.AmTr_v1.0_scaffold00045.114, evm_27.TU.AmTr_v1.0_scaffold00006.79, evm_27.TU.AmTr_v1.0_scaffold00036.38, evm_27.TU.AmTr_v1.0_scaffold00009.15, evm_27.TU.AmTr_v1.0_scaffold00009.290,
evm_27.TU.AmTr_v1.0_scaffold00003.5, evm_27.TU.AmTr_v1.0_scaffold00023.168, evm_27.TU.AmTr_v1.0_scaffold00007.85, evm_27.TU.AmTr_v1.0_scaffold00019.427, evm_27.TU.AmTr_v1.0_scaffold00012.9, evm_27.TU.AmTr_v1.0_scaffold00072.108, evm_27.TU.AmTr_v1.0_scaffold00009.257, evm_27.TU.AmTr_v1.0_scaffold00226.7, evm_27.TU.AmTr_v1.0_scaffold00066.114, evm_27.TU.AmTr_v1.0_scaffold00093.35, evm_27.TU.AmTr_v1.0_scaffold00056.223, evm_27.TU.AmTr_v1.0_scaffold00095.7, evm_27.TU.AmTr_v1.0_scaffold00083.7, evm_27.TU.AmTr_v1.0_scaffold00029.124, evm_27.TU.AmTr_v1.0_scaffold00184.6, evm_27.TU.AmTr_v1.0_scaffold00016.56, evm_27.TU.AmTr_v1.0_scaffold00004.1, evm_27.TU.AmTr_v1.0_scaffold00002.295, evm_27.TU.AmTr_v1.0_scaffold00010.394, evm_27.TU.AmTr_v1.0_scaffold00106.53, evm_27.TU.AmTr_v1.0_scaffold00022.58, evm_27.TU.AmTr_v1.0_scaffold00021.143, evm_27.TU.AmTr_v1.0_scaffold00066.267, evm_27.TU.AmTr_v1.0_scaffold00016.200, evm_27.TU.AmTr_v1.0_scaffold00056.140,
evm_27.TU.AmTr_v1.0_scaffold00005.228, evm_27.TU.AmTr_v1.0_scaffold00025.1, evm_27.TU.AmTr_v1.0_scaffold00060.9, evm_27.TU.AmTr_v1.0_scaffold00038.162, evm_27.TU.AmTr_v1.0_scaffold00033.27, evm_27.TU.AmTr_v1.0_scaffold00158.7, evm_27.TU.AmTr_v1.0_scaffold00140.50, evm_27.TU.AmTr_v1.0_scaffold00047.139, evm_27.TU.AmTr_v1.0_scaffold00142.23, evm_27.TU.AmTr_v1.0_scaffold00001.31, evm_27.TU.AmTr_v1.0_scaffold00049.173, evm_27.TU.AmTr_v1.0_scaffold00025.102, evm_27.TU.AmTr_v1.0_scaffold00030.98, evm_27.TU.AmTr_v1.0_scaffold00049.254, evm_27.TU.AmTr_v1.0_scaffold00052.39, evm_27.TU.AmTr_v1.0_scaffold00056.203, evm_27.TU.AmTr_v1.0_scaffold00035.41, evm_27.TU.AmTr_v1.0_scaffold00119.54, evm_27.TU.AmTr_v1.0_scaffold01734.1, evm_27.TU.AmTr_v1.0_scaffold00031.52, evm_27.TU.AmTr_v1.0_scaffold00078.112, evm_27.TU.AmTr_v1.0_scaffold00019.449, evm_27.TU.AmTr_v1.0_scaffold00002.60, evm_27.TU.AmTr_v1.0_scaffold00017.240, evm_27.TU.AmTr_v1.0_scaffold00018.32,
evm_27.TU.AmTr_v1.0_scaffold00096.25, evm_27.TU.AmTr_v1.0_scaffold00041.101, evm_27.TU.AmTr_v1.0_scaffold00144.24, evm_27.TU.AmTr_v1.0_scaffold00019.210, evm_27.TU.AmTr_v1.0_scaffold00064.65, evm_27.TU.AmTr_v1.0_scaffold00036.14, evm_27.TU.AmTr_v1.0_scaffold00022.216, evm_27.TU.AmTr_v1.0_scaffold00056.15, evm_27.TU.AmTr_v1.0_scaffold00060.95, evm_27.TU.AmTr_v1.0_scaffold00140.10, evm_27.TU.AmTr_v1.0_scaffold00002.126, evm_27.TU.AmTr_v1.0_scaffold00052.21, evm_27.TU.AmTr_v1.0_scaffold00007.117, evm_27.TU.AmTr_v1.0_scaffold00002.533, evm_27.TU.AmTr_v1.0_scaffold00022.175, evm_27.TU.AmTr_v1.0_scaffold00067.138, evm_27.TU.AmTr_v1.0_scaffold00090.109, evm_27.TU.AmTr_v1.0_scaffold00022.16, evm_27.TU.AmTr_v1.0_scaffold00065.155, evm_27.TU.AmTr_v1.0_scaffold00099.162, evm_27.TU.AmTr_v1.0_scaffold00030.118, evm_27.TU.AmTr_v1.0_scaffold00065.68, evm_27.TU.AmTr_v1.0_scaffold00012.298, evm_27.TU.AmTr_v1.0_scaffold00001.223, evm_27.TU.AmTr_v1.0_scaffold00059.41,
evm_27.TU.AmTr_v1.0_scaffold00156.36, evm_27.TU.AmTr_v1.0_scaffold00089.23, evm_27.TU.AmTr_v1.0_scaffold00109.142, evm_27.TU.AmTr_v1.0_scaffold01439.1, evm_27.TU.AmTr_v1.0_scaffold00002.432, evm_27.TU.AmTr_v1.0_scaffold00041.110, evm_27.TU.AmTr_v1.0_scaffold00202.5, evm_27.TU.AmTr_v1.0_scaffold00170.5, evm_27.TU.AmTr_v1.0_scaffold00001.72, evm_27.TU.AmTr_v1.0_scaffold00116.45, evm_27.TU.AmTr_v1.0_scaffold00138.31, evm_27.TU.AmTr_v1.0_scaffold00005.58, evm_27.TU.AmTr_v1.0_scaffold00047.86, evm_27.TU.AmTr_v1.0_scaffold00045.239, evm_27.TU.AmTr_v1.0_scaffold00023.132, evm_27.TU.AmTr_v1.0_scaffold00037.151, evm_27.TU.AmTr_v1.0_scaffold00071.5, evm_27.TU.AmTr_v1.0_scaffold00089.64, evm_27.TU.AmTr_v1.0_scaffold00030.82, evm_27.TU.AmTr_v1.0_scaffold00019.230, evm_27.TU.AmTr_v1.0_scaffold00109.98, evm_27.TU.AmTr_v1.0_scaffold00019.64, evm_27.TU.AmTr_v1.0_scaffold00033.31, evm_27.TU.AmTr_v1.0_scaffold00039.73, evm_27.TU.AmTr_v1.0_scaffold00064.106,
evm_27.TU.AmTr_v1.0_scaffold00019.46, evm_27.TU.AmTr_v1.0_scaffold00023.113, evm_27.TU.AmTr_v1.0_scaffold00077.199, evm_27.TU.AmTr_v1.0_scaffold00085.98, evm_27.TU.AmTr_v1.0_scaffold00040.137, evm_27.TU.AmTr_v1.0_scaffold00009.233, evm_27.TU.AmTr_v1.0_scaffold00038.155, evm_27.TU.AmTr_v1.0_scaffold00058.31, evm_27.TU.AmTr_v1.0_scaffold00023.141, evm_27.TU.AmTr_v1.0_scaffold00045.229, evm_27.TU.AmTr_v1.0_scaffold00019.201, evm_27.TU.AmTr_v1.0_scaffold00010.550, evm_27.TU.AmTr_v1.0_scaffold00010.127, evm_27.TU.AmTr_v1.0_scaffold00045.214, evm_27.TU.AmTr_v1.0_scaffold00086.63, evm_27.TU.AmTr_v1.0_scaffold00091.56, evm_27.TU.AmTr_v1.0_scaffold00070.41, evm_27.TU.AmTr_v1.0_scaffold00069.8, evm_27.TU.AmTr_v1.0_scaffold00001.251, evm_27.TU.AmTr_v1.0_scaffold00182.8, evm_27.TU.AmTr_v1.0_scaffold00001.238, evm_27.TU.AmTr_v1.0_scaffold00030.81, evm_27.TU.AmTr_v1.0_scaffold00111.115, evm_27.TU.AmTr_v1.0_scaffold00079.7, evm_27.TU.AmTr_v1.0_scaffold00263.2,
evm_27.TU.AmTr_v1.0_scaffold00002.564, evm_27.TU.AmTr_v1.0_scaffold00013.247, evm_27.TU.AmTr_v1.0_scaffold00175.2, evm_27.TU.AmTr_v1.0_scaffold00034.46, evm_27.TU.AmTr_v1.0_scaffold00080.28, evm_27.TU.AmTr_v1.0_scaffold00018.105, evm_27.TU.AmTr_v1.0_scaffold00061.66, evm_27.TU.AmTr_v1.0_scaffold00037.121, evm_27.TU.AmTr_v1.0_scaffold00008.184, evm_27.TU.AmTr_v1.0_scaffold00136.50, evm_27.TU.AmTr_v1.0_scaffold00148.13, evm_27.TU.AmTr_v1.0_scaffold00110.114, evm_27.TU.AmTr_v1.0_scaffold00071.169, evm_27.TU.AmTr_v1.0_scaffold00001.130, evm_27.TU.AmTr_v1.0_scaffold00131.48, evm_27.TU.AmTr_v1.0_scaffold04829.1, evm_27.TU.AmTr_v1.0_scaffold00001.438, evm_27.TU.AmTr_v1.0_scaffold00029.148, evm_27.TU.AmTr_v1.0_scaffold00012.18, evm_27.TU.AmTr_v1.0_scaffold00053.165, evm_27.TU.AmTr_v1.0_scaffold00001.56, evm_27.TU.AmTr_v1.0_scaffold00111.26, evm_27.TU.AmTr_v1.0_scaffold00036.41, evm_27.TU.AmTr_v1.0_scaffold00044.174, evm_27.TU.AmTr_v1.0_scaffold00063.60,
evm_27.TU.AmTr_v1.0_scaffold00045.79, evm_27.TU.AmTr_v1.0_scaffold00039.19, evm_27.TU.AmTr_v1.0_scaffold00070.114, evm_27.TU.AmTr_v1.0_scaffold00004.41, evm_27.TU.AmTr_v1.0_scaffold00017.126, evm_27.TU.AmTr_v1.0_scaffold00109.163, evm_27.TU.AmTr_v1.0_scaffold00120.5, evm_27.TU.AmTr_v1.0_scaffold00054.39, evm_27.TU.AmTr_v1.0_scaffold00053.168, evm_27.TU.AmTr_v1.0_scaffold00047.168, evm_27.TU.AmTr_v1.0_scaffold00042.37, evm_27.TU.AmTr_v1.0_scaffold00043.46, evm_27.TU.AmTr_v1.0_scaffold00016.117, evm_27.TU.AmTr_v1.0_scaffold00034.83, evm_27.TU.AmTr_v1.0_scaffold00044.52, evm_27.TU.AmTr_v1.0_scaffold00067.219, evm_27.TU.AmTr_v1.0_scaffold00078.127, evm_27.TU.AmTr_v1.0_scaffold00913.2, evm_27.TU.AmTr_v1.0_scaffold00076.60, evm_27.TU.AmTr_v1.0_scaffold00012.186, evm_27.TU.AmTr_v1.0_scaffold00083.53, evm_27.TU.AmTr_v1.0_scaffold00082.43, evm_27.TU.AmTr_v1.0_scaffold00004.208, evm_27.TU.AmTr_v1.0_scaffold00053.77, evm_27.TU.AmTr_v1.0_scaffold00077.112,
evm_27.TU.AmTr_v1.0_scaffold00022.106, evm_27.TU.AmTr_v1.0_scaffold00001.50, evm_27.TU.AmTr_v1.0_scaffold00052.22, evm_27.TU.AmTr_v1.0_scaffold00078.208, evm_27.TU.AmTr_v1.0_scaffold00168.24, evm_27.TU.AmTr_v1.0_scaffold00019.350, evm_27.TU.AmTr_v1.0_scaffold00063.83, evm_27.TU.AmTr_v1.0_scaffold00007.387, evm_27.TU.AmTr_v1.0_scaffold00045.171, evm_27.TU.AmTr_v1.0_scaffold00066.54, evm_27.TU.AmTr_v1.0_scaffold00331.1, evm_27.TU.AmTr_v1.0_scaffold00045.157, evm_27.TU.AmTr_v1.0_scaffold00044.170, evm_27.TU.AmTr_v1.0_scaffold00022.18, evm_27.TU.AmTr_v1.0_scaffold00024.165, evm_27.TU.AmTr_v1.0_scaffold00010.395, evm_27.TU.AmTr_v1.0_scaffold00021.62, evm_27.TU.AmTr_v1.0_scaffold00010.91, evm_27.TU.AmTr_v1.0_scaffold05350.1, evm_27.TU.AmTr_v1.0_scaffold00040.162, evm_27.TU.AmTr_v1.0_scaffold00090.56, evm_27.TU.AmTr_v1.0_scaffold00033.69, evm_27.TU.AmTr_v1.0_scaffold00096.86, evm_27.TU.AmTr_v1.0_scaffold00012.96, evm_27.TU.AmTr_v1.0_scaffold00119.85,
evm_27.TU.AmTr_v1.0_scaffold00166.22, evm_27.TU.AmTr_v1.0_scaffold00011.97, evm_27.TU.AmTr_v1.0_scaffold00002.588, evm_27.TU.AmTr_v1.0_scaffold00044.197, evm_27.TU.AmTr_v1.0_scaffold00013.133, evm_27.TU.AmTr_v1.0_scaffold00049.265, evm_27.TU.AmTr_v1.0_scaffold00002.48, evm_27.TU.AmTr_v1.0_scaffold00006.91, evm_27.TU.AmTr_v1.0_scaffold00029.383, evm_27.TU.AmTr_v1.0_scaffold00096.95, evm_27.TU.AmTr_v1.0_scaffold00117.55, evm_27.TU.AmTr_v1.0_scaffold00022.40, evm_27.TU.AmTr_v1.0_scaffold00017.239, evm_27.TU.AmTr_v1.0_scaffold00009.166, evm_27.TU.AmTr_v1.0_scaffold00026.39, evm_27.TU.AmTr_v1.0_scaffold00021.275, evm_27.TU.AmTr_v1.0_scaffold00001.575, evm_27.TU.AmTr_v1.0_scaffold00116.35, evm_27.TU.AmTr_v1.0_scaffold00100.26, evm_27.TU.AmTr_v1.0_scaffold00045.260, evm_27.TU.AmTr_v1.0_scaffold00021.74, evm_27.TU.AmTr_v1.0_scaffold00017.229, evm_27.TU.AmTr_v1.0_scaffold00010.160, evm_27.TU.AmTr_v1.0_scaffold00077.40, evm_27.TU.AmTr_v1.0_scaffold00079.82,
evm_27.TU.AmTr_v1.0_scaffold00106.7, evm_27.TU.AmTr_v1.0_scaffold00027.72, evm_27.TU.AmTr_v1.0_scaffold00038.26, evm_27.TU.AmTr_v1.0_scaffold00038.210, evm_27.TU.AmTr_v1.0_scaffold00005.69, evm_27.TU.AmTr_v1.0_scaffold00045.127, evm_27.TU.AmTr_v1.0_scaffold00041.255, evm_27.TU.AmTr_v1.0_scaffold00018.167, evm_27.TU.AmTr_v1.0_scaffold00019.154, evm_27.TU.AmTr_v1.0_scaffold00130.73, evm_27.TU.AmTr_v1.0_scaffold00059.89, evm_27.TU.AmTr_v1.0_scaffold00184.3, evm_27.TU.AmTr_v1.0_scaffold00003.422, evm_27.TU.AmTr_v1.0_scaffold00024.317, evm_27.TU.AmTr_v1.0_scaffold00039.8, evm_27.TU.AmTr_v1.0_scaffold00003.86, evm_27.TU.AmTr_v1.0_scaffold00039.79, evm_27.TU.AmTr_v1.0_scaffold00029.69, evm_27.TU.AmTr_v1.0_scaffold00030.180, evm_27.TU.AmTr_v1.0_scaffold00148.2, evm_27.TU.AmTr_v1.0_scaffold00014.51, evm_27.TU.AmTr_v1.0_scaffold00119.76, evm_27.TU.AmTr_v1.0_scaffold00002.11, evm_27.TU.AmTr_v1.0_scaffold00157.16, evm_27.TU.AmTr_v1.0_scaffold00030.222,
evm_27.TU.AmTr_v1.0_scaffold00004.285, evm_27.TU.AmTr_v1.0_scaffold00013.196, evm_27.TU.AmTr_v1.0_scaffold00021.206, evm_27.TU.AmTr_v1.0_scaffold00062.147, evm_27.TU.AmTr_v1.0_scaffold00002.246, evm_27.TU.AmTr_v1.0_scaffold00006.157, evm_27.TU.AmTr_v1.0_scaffold00036.141, evm_27.TU.AmTr_v1.0_scaffold00074.33, evm_27.TU.AmTr_v1.0_scaffold00151.6, evm_27.TU.AmTr_v1.0_scaffold00057.32, evm_27.TU.AmTr_v1.0_scaffold00069.214, evm_27.TU.AmTr_v1.0_scaffold00044.80, evm_27.TU.AmTr_v1.0_scaffold00109.141, evm_27.TU.AmTr_v1.0_scaffold00013.167, evm_27.TU.AmTr_v1.0_scaffold00037.113, evm_27.TU.AmTr_v1.0_scaffold00039.87, evm_27.TU.AmTr_v1.0_scaffold00017.183, evm_27.TU.AmTr_v1.0_scaffold00059.216, evm_27.TU.AmTr_v1.0_scaffold00003.213, evm_27.TU.AmTr_v1.0_scaffold00048.125, evm_27.TU.AmTr_v1.0_scaffold00024.313, evm_27.TU.AmTr_v1.0_scaffold00019.212, evm_27.TU.AmTr_v1.0_scaffold00071.20, evm_27.TU.AmTr_v1.0_scaffold00052.43, evm_27.TU.AmTr_v1.0_scaffold00097.14,
evm_27.TU.AmTr_v1.0_scaffold00012.48, evm_27.TU.AmTr_v1.0_scaffold00095.84, evm_27.TU.AmTr_v1.0_scaffold00003.286, evm_27.TU.AmTr_v1.0_scaffold00002.83, evm_27.TU.AmTr_v1.0_scaffold00068.87, evm_27.TU.AmTr_v1.0_scaffold00159.11, evm_27.TU.AmTr_v1.0_scaffold00010.17, evm_27.TU.AmTr_v1.0_scaffold00084.50, evm_27.TU.AmTr_v1.0_scaffold00012.356, evm_27.TU.AmTr_v1.0_scaffold00019.436, evm_27.TU.AmTr_v1.0_scaffold00004.121, evm_27.TU.AmTr_v1.0_scaffold02101.1, evm_27.TU.AmTr_v1.0_scaffold00029.40, evm_27.TU.AmTr_v1.0_scaffold00020.40, evm_27.TU.AmTr_v1.0_scaffold00023.11, evm_27.TU.AmTr_v1.0_scaffold03399.3, evm_27.TU.AmTr_v1.0_scaffold00100.46, evm_27.TU.AmTr_v1.0_scaffold00037.152, evm_27.TU.AmTr_v1.0_scaffold00149.28, evm_27.TU.AmTr_v1.0_scaffold03831.1, evm_27.TU.AmTr_v1.0_scaffold00024.120, evm_27.TU.AmTr_v1.0_scaffold00045.55, evm_27.TU.AmTr_v1.0_scaffold00102.38, evm_27.TU.AmTr_v1.0_scaffold00187.1, evm_27.TU.AmTr_v1.0_scaffold00011.220,
evm_27.TU.AmTr_v1.0_scaffold00012.339, evm_27.TU.AmTr_v1.0_scaffold00146.57, evm_27.TU.AmTr_v1.0_scaffold00088.57, evm_27.TU.AmTr_v1.0_scaffold00048.108, evm_27.TU.AmTr_v1.0_scaffold00002.496, evm_27.TU.AmTr_v1.0_scaffold00086.49, evm_27.TU.AmTr_v1.0_scaffold00034.34, evm_27.TU.AmTr_v1.0_scaffold00009.111, evm_27.TU.AmTr_v1.0_scaffold00186.13, evm_27.TU.AmTr_v1.0_scaffold00077.3, evm_27.TU.AmTr_v1.0_scaffold00024.3, evm_27.TU.AmTr_v1.0_scaffold00023.23, evm_27.TU.AmTr_v1.0_scaffold00060.131, evm_27.TU.AmTr_v1.0_scaffold05100.1, evm_27.TU.AmTr_v1.0_scaffold00069.31, evm_27.TU.AmTr_v1.0_scaffold00522.1, evm_27.TU.AmTr_v1.0_scaffold00095.8, evm_27.TU.AmTr_v1.0_scaffold00003.79, evm_27.TU.AmTr_v1.0_scaffold00068.11, evm_27.TU.AmTr_v1.0_scaffold00003.145, evm_27.TU.AmTr_v1.0_scaffold00104.71, evm_27.TU.AmTr_v1.0_scaffold00068.113, evm_27.TU.AmTr_v1.0_scaffold00039.153, evm_27.TU.AmTr_v1.0_scaffold00012.24, evm_27.TU.AmTr_v1.0_scaffold00032.159,
evm_27.TU.AmTr_v1.0_scaffold00109.63, evm_27.TU.AmTr_v1.0_scaffold00032.284, evm_27.TU.AmTr_v1.0_scaffold00040.89, evm_27.TU.AmTr_v1.0_scaffold00017.36, evm_27.TU.AmTr_v1.0_scaffold00024.236, evm_27.TU.AmTr_v1.0_scaffold00016.289, evm_27.TU.AmTr_v1.0_scaffold00019.222, evm_27.TU.AmTr_v1.0_scaffold00177.12, evm_27.TU.AmTr_v1.0_scaffold00046.172, evm_27.TU.AmTr_v1.0_scaffold00003.293, evm_27.TU.AmTr_v1.0_scaffold00046.134, evm_27.TU.AmTr_v1.0_scaffold00022.156, evm_27.TU.AmTr_v1.0_scaffold00127.17, evm_27.TU.AmTr_v1.0_scaffold00180.27, evm_27.TU.AmTr_v1.0_scaffold00046.33, evm_27.TU.AmTr_v1.0_scaffold00071.65, evm_27.TU.AmTr_v1.0_scaffold00041.50, evm_27.TU.AmTr_v1.0_scaffold00040.53, evm_27.TU.AmTr_v1.0_scaffold00073.39, evm_27.TU.AmTr_v1.0_scaffold00129.39, evm_27.TU.AmTr_v1.0_scaffold00004.136, evm_27.TU.AmTr_v1.0_scaffold00001.181, evm_27.TU.AmTr_v1.0_scaffold00006.46, evm_27.TU.AmTr_v1.0_scaffold00010.521, evm_27.TU.AmTr_v1.0_scaffold00002.194
